# RNA biosynthesis > organelle machinery > RNA polymerase activities > plastid-encoded RNA polymerase (PEP) complex > regulatory co-factor components > component TAC7

Organism: Oryza sativa ssp. japonica
Source: MapMan bin assignment (PLAZA 5.0)

Genes assigned to this bin (1):
- LOC4324255 (protein PLASTID TRANSCRIPTIONALLY ACTIVE 7)

Identifier: 15.6.1.2.3.2
Parent bin: RNA biosynthesis > organelle machinery > RNA polymerase activities > plastid-encoded RNA polymerase (PEP) complex > regulatory co-factor components
